Organism: Fregata magnificens. Proteins placed by automatic annotation (unreviewed entries).

Other members. Genes: Cyp17a1 (FREMAG_R00685, A0A850WER5)

Pathway: steroid biosynthesis (lipid metabolism) in Fregata magnificens.
